Fatty acid biosynthesis in Sphingomonas melonis TY

Class: Lipid metabolism. Proteins placed by automatic annotation (unreviewed entries).

Member: enoyl-[acyl-carrier-protein] reductase (NADH) (EC 1.3.1.9). Genes: AVM11_09300 (A0A175Y0E9)
  a 2,3-saturated acyl-[ACP] + NAD(+) = a (2E)-enoyl-[ACP] + NADH + H(+) [RHEA:10240]
Member: beta-ketoacyl-[acyl-carrier-protein] synthase III (EC 2.3.1.180). Genes: fabH (AVM11_11340, A0A175XZ33)
  malonyl-[ACP] + acetyl-CoA + H(+) = 3-oxobutanoyl-[ACP] + CO2 + CoA [RHEA:12080]
Member: 3-oxoacyl-[acyl-carrier-protein] reductase (EC 1.1.1.100). Genes: AVM11_01435 (A0A154NAT6)
  a (3R)-hydroxyacyl-[ACP] + NADP(+) = a 3-oxoacyl-[ACP] + NADPH + H(+) [RHEA:17397]
Member: beta-ketoacyl-[acyl-carrier-protein] synthase I (EC 2.3.1.41); beta-ketoacyl-[acyl-carrier-protein] synthase II (EC 2.3.1.179). Genes: AVM11_01445 (A0A154NAY8)
  a fatty acyl-[ACP] + malonyl-[ACP] + H(+) = a 3-oxoacyl-[ACP] + holo-[ACP] + CO2 [RHEA:22836]
  (9Z)-hexadecenoyl-[ACP] + malonyl-[ACP] + H(+) = 3-oxo-(11Z)-octadecenoyl-[ACP] + holo-[ACP] + CO2 [RHEA:55040]
Other members. Genes: acpP (AVM11_01440, A0A154NAZ7), AVM11_07450 (A0A175Y2S5)
